Pathway: Neuroactive ligand-receptor interaction - Coregonus clupeaformis (lake whitefish) (part 1 of 2)
KEGG pathway cclu04080
Organism: Coregonus clupeaformis (lake whitefish) (Eukaryotes > Animals > Fishes > other Teleostei)
Genes are placed on KEGG's reference pathway by orthology. The organism may not use every step.
Class: Environmental Information Processing > Signaling molecules and interaction

## Interactions and regulation (reference wiring, genes placed by orthology)
* Acetylcholine activates chrm3a group (chrm3a, chrm4b, 121578916 [CHRM1], 121549094 [CHRM2], 121557856 [CHRM2], 121577358 [CHRM2], 121578472 [CHRM3], 121583238 [CHRM3], 121559956 [CHRM4], 121561505 [CHRM4], 121539251 [CHRM5], 121544939 [CHRM5], 121549358 [CHRM5], 121552774 [CHRM5]).
* L-Adrenaline/L-Noradrenaline activates adra1d group (adra1d, adra2a, adra2b, 121541734 [ADRA1A], 121583301 [ADRA1A], 121584160 [ADRA1A], 121587332 [ADRA1A], 121574452 [ADRA1B], 121580147 [ADRA1B], 123487346 [ADRA1B], 121553767 [ADRA2A], 121583134 [ADRA2A], 121541526 [ADRA2B], 121583511 [ADRA2B], 121584998 [ADRA2B], 121541264 [ADRA2C], 121546869 [ADRA2C], 121554524 [ADRA2C], 121562599 [ADRA2C], 121572703 [ADRA2C], 121580264 [ADRA2C], 121580311 [ADRA2C], 121536742 [ADRB2], 121539374 [ADRB2], 121574059 [ADRB2], 121580152 [ADRB2], 121530889 [ADRB3], 121574381 [ADRB3], 121584839 [ADRB3]).
* Dopamine activates drd3 group (drd3, drd4a, drd4b, 121536687 [DRD1], 121545821 [DRD1], 121563114 [DRD1], 121574441 [DRD1], 121579194 [DRD1], 123485220 [DRD1], 121558834 [DRD2], 121561077 [DRD2], 121561621 [DRD2], 121568229 [DRD2], 121569272 [DRD3], 121531297 [DRD4], 121543713 [DRD4], 121546287 [DRD4], 121553748 [DRD5], 121576002 [DRD5], 121578634 [DRD5], 121581512 [DRD5]).
* ghrl activates ghsra/121542724 [GHSR]/121543188 [GHSR].
* 121538749 [POMC]/121544567 [POMC]/121549265 [POMC] activates mc2r group (mc2r, mc3r, 121548250 [MC1R], 121562203 [MC1R], 121534829 [MC4R], 121549536 [MC4R], 121581305 [MC4R], 121556436 [MC5R]).
* f2/plg/121552147 [PLG] activates f2rl1.2 group (f2rl1.2, 121541133 [F2R], 121583350 [F2R], 121583652 [F2R], 121541567 [F2RL1], 121542193 [F2RL1], 121583505 [F2RL1], 121541134 [F2RL2], 121573410 [F2RL2], 121583349 [F2RL2], 121534433 [F2RL3], 121546262 [F2RL3]).
* uts2d/121576555 [UTS2B] activates uts2r1 group (uts2r1, uts2r4, 121543148 [UTS2R], 121547976 [UTS2R], 121568290 [UTS2R], 121583934 [UTS2R], 123484090 [UTS2R]).
* Anandamide/2-Arachidonoylglycerol activates cnr1 group (cnr1, 121538839 [CNR1], 121544416 [CNR1], 121549030 [CNR1], 121557221 [CNR2], 121557731 [CNR2]).
* 2-Acetyl-1-alkyl-sn-glycero-3-phosphocholine activates 121538978 [PTAFR] group (121538978 [PTAFR], 121538979 [PTAFR], 121544424 [PTAFR], 121544425 [PTAFR]).
* adma/121531388 [CALC]/121556197 [CALC] activates calcr group (calcr, 121586744 [CALCR], 121536030 [CALCRL], 121536482 [CALCRL], 121538456 [CALCRL], 121545596 [CALCRL], 121554903 [CALCRL]).
* crhb/121578661 [UCN2_3] activates 121551688 [CRHR1] group (121551688 [CRHR1], 121569718 [CRHR1], 121535367 [CRHR2], 121581055 [CRHR2]).
* Calcitonin activates calcr group.
* N-Acetylaspartylglutamate activates grin1b group (grin1b, grin2bb, grin2ca, 121541717 [GRIN1], 121557545 [GRIN2A], 121568999 [GRIN2B]).
* 4-Aminobutanoate activates gabra6a group (gabra6a, gabra4, gabra1, gabrd, gabrg1, 121534288 [GABRA], 121541690 [GABRA], 121541809 [GABRA], 121544798 [GABRA], 121545698 [GABRA], 121546269 [GABRA], 121574022 [GABRA], 121530948 [GABRB], 121539431 [GABRB], 121538444 [GABRD], 121534184 [GABRG], 121545210 [GABRG], 121574025 [GABRG], 121553732 [GABRP], 121582704 [GABRP], 121539586 [GABRR], 121541808 [GABRQ]).
* Acetylcholine activates chrna2a group (chrna2a, chrnb1, chrnd, chrne, chrng, 121552594 [CHRNA1], 121552088 [CHRNA2], 121556175 [CHRNA2], 121537466 [CHRNA4], 121583263 [CHRNA5], 121564294 [CHRNA6], 121551908 [CHRNA7], 121554566 [CHRNB1], 121542427 [CHRNB2], 121542708 [CHRNB2], 121582270 [CHRNB4], 121534688 [CHRNG]).
* Serotonin activates htr1d group (htr1d, htr1fa, htr1ab, htr1aa, htr2cl1, htr5ab, htr6, 121536143 [HTR1], 121538836 [HTR1], 121539769 [HTR1], 121544415 [HTR1], 121544423 [HTR1], 121545108 [HTR1], 121549308 [HTR1], 121549311 [HTR1], 121552491 [HTR1], 121552710 [HTR1], 121583169 [HTR1], 123482000 [HTR1], 123489275 [HTR1], 121533769 [HTR2], 121536311 [HTR2], 121542121 [HTR2], 121554623 [HTR2], 121572848 [HTR2], 121576514 [HTR2], 121579633 [HTR2], 121535920 [HTR4], 121544773 [HTR4], si:dkey-247m21.3, 121583137 [HTR4], 123482742 [HTR4], 121550028 [HTR5], 121546462 [HTR6], 121547003 [HTR7], 121547886 [HTR7], 121556351 [HTR7], 121581876 [HTR7], 121582056 [HTR7], 121584204 [HTR7]).
* Histamine activates hrh1 group (hrh1, hrh2a, 121575766 [HRH1], 121544143 [HRH2], 121578901 [HRH2], 121532683 [HRH3], 121534438 [HRH3], 121548430 [HRH3], 121581318 [HRH3], 121583277 [HRH3]).
* Tyramine/Tryptamine/Octopamine activates 121549166 [TAAR] group (121549166 [TAAR], 121549168 [TAAR], 121549170 [TAAR], 121549171 [TAAR], 121552159 [TAAR], 121552801 [TAAR], 121552815 [TAAR], 121554885 [TAAR], 121554887 [TAAR], 121554895 [TAAR], 121554896 [TAAR], 121554899 [TAAR], 121554900 [TAAR], 121554901 [TAAR], 121554902 [TAAR], 121555156 [TAAR], 121574196 [TAAR], 121580341 [TAAR], 123482440 [TAAR], 123484275 [TAAR], 123484276 [TAAR]).
* nmu/121536962 [NMS] activates nmur3 group (nmur3, 121534779 [NMUR1], 121581678 [NMUR1], 123488196 [NMUR1]).
* npffl activates npffr1l1 group (npffr1l1, npffr1l2, zmp:0000001069, 121574213 [NPFFR1], 121583471 [NPFFR1], 121583999 [NPFFR1], 121541116 [NPFFR2], 121582146 [NPFFR2]).
* prlh2 activates prlh2r group (prlh2r, 121562145 [PRLHR], 121568248 [PRLHR], 121574382 [PRLHR], 121583290 [PRLHR], 121584169 [PRLHR], 121587384 [PRLHR]).
* pmch/pmchl/121555324 [PMCH] activates 121551768 [MCHR1] group (121551768 [MCHR1], 121553850 [MCHR1], 121568643 [MCHR1], 123488230 [MCHR1], 121536260 [MCHR2], 121545641 [MCHR2], 121555951 [MCHR2]).
* trh/121545383 [TRH] activates trhr2 group (trhr2, trhrb, 121531324 [TRHR], 121546715 [TRHR], 121558603 [TRHR], 121585437 [TRHR]).
* 121535958 [GCG] activates gcgrb group (gcgrb, 121551464 [GCGR], 121569996 [GCGR], 121582426 [GCGR]).
* 121535958 [GCG] activates 121547433 [GLP2R]/121582445 [GLP2R].
* ATP/UTP/ADP activates p2rx2 group (p2rx2, p2rx3b, p2rx4a, p2rx7, 121550888 [P2RX2], 121536881 [P2RX3], 121551227 [P2RX4]).
* L-Glutamate activates grik1a group (grik1a, grid2, grin1b, grin2bb, grin2ca, 121555533 [GRIA1], 121574079 [GRIA1], 121561257 [GRIA2], 121566853 [GRIK1], 121586438 [GRIK5], 121584395 [GRID2], 121541717 [GRIN1], 121557545 [GRIN2A], 121568999 [GRIN2B]).
* L-Aspartate activates grik1a group.
* L-Cysteate activates grik1a group.
* L-Homocysteic acid activates grik1a group.
* agt activates agtr2 group (agtr2, 121549503 [AGTR1], 123490770 [AGTR1], 121574362 [AGTR2]).
* apln activates 121541196 [APLNR] group (121541196 [APLNR], 121550312 [APLNR], 121557691 [APLNR], 121574276 [APLNR], 121582397 [APLNR], 121584147 [APLNR]).
* 121556565 [NPY]/121572951 [NPY]/121585661 [NPY] activates 121541543 [NPY1R] group (121541543 [NPY1R], 121583363 [NPY1R], 121584811 [NPY1R], 121587340 [NPY1R], 121556123 [NPY2R], 121558048 [NPY2R], 121558809 [NPY2R], 121559929 [NPY2R], 121571003 [NPY2R], 121562127 [GPR83], 121587169 [GPR83]).
* 121545109 [CGA] activates fshr.
* 121545109 [CGA] activates lhcgr/121547862 [LHCGR]/121556448 [LHCGR].
* tshba/121545109 [CGA] activates 121549205 [TSHR]/121552802 [TSHR]/123482211 [TSHR].
* gpha2 group (gpha2, gphb5, 121572727 [GPHA2], 121554217 [GPHB5]) activates 121549205 [TSHR]/121552802 [TSHR]/123482211 [TSHR].
* Melatonin activates mtnr1ab group (mtnr1ab, mtnr1al, 121560157 [MTNR1A], 123485725 [MTNR1A], 121566913 [MTNR1B], 121568116 [MTNR1B]).
* 1-Acyl-sn-glycerol 3-phosphate activates lpar1 group (lpar1, lpar2b, lpar3, 121531640 [LPAR4], 121537986 [LPAR4], 121546489 [LPAR4], 121568320 [LPAR4], 123486140 [LPAR4], 121583619 [LPAR1], 121551036 [LPAR2], 121569750 [LPAR2], 121539922 [LPAR3]).
* 121575758 [GHRH]/121578293 [GHRH] activates 121532760 [GHRHR]/121577228 [GHRHR].
* pth2/121555726 [PTH]/121539577 [PTH2] activates pth1r group (pth1r, pth3r, pth2ra, 121534663 [PTH1R], 121536238 [PTHR2], 121554186 [PTHR2]).
* Glycine activates glra1 group (glra1, glra3, glrbb, 121530797 [GLRA1], 121559651 [GLRB], 123488009 [GLRB]).
* beta-Alanine activates glra1 group.
* Taurine activates glra1 group.
* N-Arachidonyldopamine activates 121579432 [TRPV1].
* 121540221 [KNG] activates bdkrb2 group (bdkrb2, bdkrb1, 121538917 [BDKRB2], 121538918 [BDKRB2], 121549278 [BDKRB2], 121552675 [BDKRB2]).
* Bombesin activates 121548916 [NMBR] group (121548916 [NMBR], 121552885 [NMBR], 121536383 [GRPR], 121561514 [GRPR]).
* pdyn group (pdyn, 121538749 [POMC], 121544567 [POMC], 121549265 [POMC]) activates oprm1 group (oprm1, 121542476 [OPRD1], 121571941 [OPRD1], 121585422 [OPRD1], 121586535 [OPRD1], 121549573 [OPRK1], 121556161 [OPRK1], 121578043 [OPRM1], 121537767 [OPRL1], 121546187 [OPRL1]).
* Morphine activates oprm1 group.
* Endomorphin-1/Endomorphin-2 activates oprm1 group.
* Prostaglandin E2 activates ptger1a group (ptger1a, ptger2b, ptger3, 121551240 [PTGER1], 121551811 [PTGER1], 121570508 [PTGER1], 121539647 [PTGER2], 121545172 [PTGER2], 121549216 [PTGER2], 121534794 [PTGER4], 121541494 [PTGER4], 121577143 [PTGER4], 121581456 [PTGER4], 121581877 [PTGER4], 121582706 [PTGER4], 121584225 [PTGER4]).
* Sphingosine 1-phosphate/Sphinganine 1-phosphate activates s1pr2 group (s1pr2, s1pr5b, 121533699 [S1PR1], 121576461 [S1PR1], 121539909 [S1PR3], 121574513 [S1PR3], 121532735 [S1PR4], 121577315 [S1PR4], 121551309 [S1PR5], 121569459 [S1PR5]).
* Leukotriene B4 activates ltb4r2b group (ltb4r2b, 121571357 [LTB4R1], 121571358 [LTB4R1], 121580306 [LTB4R1], si:dkey-148a17.6, 123483174 [LTB4R1], 123484721 [LTB4R1], 121581550 [LTB4R2]).
* 121553545 [VIP]/121583371 [VIP] activates vipr1a group (vipr1a, vipr1b, ghrhr2, 121533860 [VIPR1], 121540032 [VIPR1], 121535175 [VIPR2], 121549797 [VIPR2], 121570473 [VIPR2], 121581701 [VIPR2]).
* N-Oleoyldopamine activates 121579432 [TRPV1].
* Anandamide activates 121579432 [TRPV1].
* Porphyrin activates tspo/121578184 [TSPO].
* Palmitoylethanolamide activates 121579432 [TRPV1].
* c5 activates 121558596 [C5AR1] group (121558596 [C5AR1], 121568405 [C5AR1], 121574310 [C5AR1], 121574312 [C5AR1], 121574521 [C5AR1], 121574524 [C5AR1], 121574526 [C5AR1]).
* cckb/121542324 [CCK] activates 121536344 [CCKAR] group (121536344 [CCKAR], 121554515 [CCKAR], 121558844 [CCKAR], 121559006 [CCKAR], 121571631 [CCKAR]).
* 121582472 [OXT] activates oxtra group (oxtra, 121575214 [OXTR], 121575876 [OXTR], 121578166 [OXTR]).
* sst1.2 group (sst1.2, sst6, 121567052 [SST], 121568215 [SST], 121537500 [CORT]) activates sstr1a group (sstr1a, sstr2a, sstr5, 121544313 [SSTR1], 121554682 [SSTR1], 121572694 [SSTR1], 121547077 [SSTR2], 121547915 [SSTR2], 121551232 [SSTR2], 121568724 [SSTR2], 121582112 [SSTR2], 121550823 [SSTR3], 121555853 [SSTR3], 121568922 [SSTR3], 121551288 [SSTR5], 121570737 [SSTR5]).
* 121570540 [HCRT] activates 121548089 [HCRTR2].
* Prostaglandin F2alpha activates ptgfr.
* Prostaglandin I2 activates 121567055 [PTGIR]/121568243 [PTGIR].
* Thromboxane A2 activates 121532778 [TBXA2R]/121577251 [TBXA2R].
* insl5b activates rxfp1 group (rxfp1, rxfp3.3a2, rxfp3.3a1, 121537320 [RXFP1], 121541353 [RXFP2], 121573726 [RXFP2], 121578986 [RXFP2], 121580068 [RXFP2], 121531392 [RXFP3], 121532716 [RXFP3], 121539838 [RXFP3], 121572931 [RXFP3], 121574407 [RXFP3], 121583225 [RXFP3], 121585322 [RXFP3]).
* L-Glutamate/L-Aspartate/L-Cysteate activates grm1a group (grm1a, grm3, grm6a, grm8a, 121539609 [GRM1], 121548777 [GRM1], 121575043 [GRM2], 121575219 [GRM2], 121577581 [GRM2], 121578151 [GRM2], 121576583 [GRM3], 121576584 [GRM3], 121537271 [GRM4], 121545621 [GRM4], 121574923 [GRM4], 121578349 [GRM4], 123481790 [GRM4], 121541374 [GRM5], 121566811 [GRM5], 121567809 [GRM5], 121575021 [GRM6], 121578261 [GRM6], 121538611 [GRM7], 121545333 [GRM7], 121574703 [GRM7], 121577905 [GRM7], 121532040 [GRM8], 121540543 [GRM8], 121543659 [GRM8]).
* 121551272 [GH] group (121551272 [GH], 121567031 [GH], 121568185 [GH], 121569713 [GH], 121580136 [GH]) activates 121541637 [GHR] group (121541637 [GHR], 121547809 [GHR], 121581895 [GHR], 121582555 [GHR], 121585131 [GHR]).
* Cortisol activates 121539067 [NR3C1].
* Triiodothyronine/Thyroxine activates 121571921 [THRB].
* 121586806 [EDN1] activates 121536010 [EDNRA] group (121536010 [EDNRA], 123485866 [EDNRA], 121534731 [EDNRB], 121536371 [EDNRB], 121561454 [EDNRB], 121581158 [EDNRB]).
* spx/121543732 [SPX] activates galr1b group (galr1b, 121545848 [GALR1], 121558165 [GALR1], 121558361 [GALR1], 121551045 [GALR2], 121551088 [GALR2], 121577183 [GALR2], 121584343 [GALR2]).
* 121571910 [TAC1] activates 121583382 [TACR1]/121584209 [TACR1]/121587267 [TACR1].
* 121571910 [TAC1] activates tacr2/121548025 [TACR2].
* Adenosine activates adora2aa group (adora2aa, 121537349 [ADORA1], 121546808 [ADORA1], 121574762 [ADORA1], 121575777 [ADORA1], 121575828 [ADORA1], 121578361 [ADORA1], 121578486 [ADORA1], 121578712 [ADORA1], 121541610 [ADORA2A], 121551280 [ADORA2A], 121582587 [ADORA2A], 121573551 [ADORA2B], 121579444 [ADORA2B], 121539522 [ADORA3]).
* ATP/UTP/ADP activates lpar6a group (lpar6a, p2ry11, 121567200 [P2RY2], 121568359 [P2RY2], 121531472 [P2RY1], si:dkey-78k11.9, 121567172 [P2RY1], 121575564 [P2RY1], 121578614 [P2RY1], 123491078 [P2RY1], 121536588 [P2RY4], 121543011 [P2RY4], 121554192 [P2RY4], si:dkey-6n21.13, 121567201 [P2RY6], 121567830 [P2RY6], 121554462 [LPAR6], 121572741 [LPAR6], 121573644 [LPAR6], 121580009 [LPAR6], 121531640 [LPAR4], 121537986 [LPAR4], 121546489 [LPAR4], 121568320 [LPAR4], 123486140 [LPAR4], 121556972 [P2RY14], 121556979 [P2RY14], 121550964 [P2RY8], 121557988 [P2RY8], 121577330 [P2RY8], 121566979 [P2RY13], 121566981 [P2RY13], 121566982 [P2RY13], 121566983 [P2RY13], 121566985 [P2RY13], 121566986 [P2RY13], 121567174 [P2RY13], 121568309 [P2RY13], 123483474 [P2RY13], 123483475 [P2RY13], 123483476 [P2RY13]).
* Leukotriene C4/Leukotriene D4/Leukotriene E4 activates cysltr2b group (cysltr2b, 121536525 [CYSLTR1], 121561001 [CYSLTR1], 121575976 [CYSLTR1], 121578794 [CYSLTR1], 121574358 [CYSLTR2], 121580357 [CYSLTR2]).
* 4-Aminobutanoate activates gabbr1a group (gabbr1a, gabbr1b, gpr156, 121543898 [GABBR], 121572235 [GABBR], 121572543 [GABBR], 121586754 [GABBR], 123492669 [GABBR], 121571638 [GPR156]).
* 121531954 [LEP]/121542449 [LEP] activates lepr/121540453 [LEPR].
* 121550384 [PRL] group (121550384 [PRL], 121557239 [PRL], 121570599 [PRL], 123484576 [PRL]) activates prlra/121583395 [PRLR]/121584668 [PRLR].
* Progesterone activates 121550449 [PGRMC1_2] group (121550449 [PGRMC1_2], 121555325 [PGRMC1_2], 121556693 [PGRMC1_2], 121577005 [PGRMC1_2], 121579398 [PGRMC1_2]).
* Progesterone activates 121571033 [PAQR9].
* Progesterone activates 121550449 [PGRMC1_2] group.

## Genes
* f2 (121573310): coagulation factor II (thrombin) [K01313; EC 3.4.21.5]
* plg (121548939): plasminogen [K01315; EC 3.4.21.7]
* 121552147: plasminogen [K01315; EC 3.4.21.7]
* 121540221: kininogen-1 [K03898]
* 121541133: proteinase-activated receptor 1 [K03914]
* 121583350: proteinase-activated receptor 1 [K03914]
* 121583652: proteinase-activated receptor 1 [K03914]
* 121538917: B2 bradykinin receptor-like [K03916]
* 121538918: B2 bradykinin receptor-like [K03916]
* bdkrb2 (121544328): B2 bradykinin receptor [K03916]
* bdkrb1 (121544452): B1 bradykinin receptor [K03916]
* 121549278: B2 bradykinin receptor-like [K03916]
* 121552675: B2 bradykinin receptor-like [K03916]
* 121542153: complement C3 [K03990]
* 121586872: complement C3-like [K03990]
* c5 (121584583): complement C5 [K03994]
* 121558596: C5a anaphylatoxin chemotactic receptor 1-like [K04010]
* 121568405: C5a anaphylatoxin chemotactic receptor 1 [K04010]
* 121574310: C3a anaphylatoxin chemotactic receptor-like [K04010]
* 121574312: C3a anaphylatoxin chemotactic receptor [K04010]
* 121574521: C3a anaphylatoxin chemotactic receptor-like [K04010]
* 121574524: C3a anaphylatoxin chemotactic receptor-like [K04010]
* 121574526: C3a anaphylatoxin chemotactic receptor-like [K04010]
* 121578916: muscarinic acetylcholine receptor M1-like [K04129]
* 121549094: muscarinic acetylcholine receptor M2-like [K04130]
* 121557856: muscarinic acetylcholine receptor M2 [K04130]
* 121577358: muscarinic acetylcholine receptor M2-like [K04130]
* chrm3a (121553710): muscarinic acetylcholine receptor M3 [K04131]
* 121578472: muscarinic acetylcholine receptor M3 [K04131]
* 121583238: muscarinic acetylcholine receptor M3-like [K04131]
* chrm4b (121531206): muscarinic acetylcholine receptor M4 [K04132]
* 121559956: muscarinic acetylcholine receptor M4-like [K04132]
* 121561505: LOW QUALITY PROTEIN: muscarinic acetylcholine receptor M4-like [K04132]
* 121539251: muscarinic acetylcholine receptor M5 [K04133]
* 121544939: muscarinic acetylcholine receptor M5-like [K04133]
* 121549358: muscarinic acetylcholine receptor M5-like [K04133]
* 121552774: muscarinic acetylcholine receptor M5-like [K04133]
* 121541734: alpha-1A adrenergic receptor-like [K04135]
* 121583301: alpha-1A adrenergic receptor-like [K04135]
* 121584160: alpha-1A adrenergic receptor-like [K04135]
* 121587332: alpha-1A adrenergic receptor-like [K04135]
* 121574452: alpha-1A adrenergic receptor-like [K04136]
* 121580147: alpha-1A adrenergic receptor-like [K04136]
* 123487346: alpha-1A adrenergic receptor-like [K04136]
* adra1d (121535973): alpha-1D adrenergic receptor [K04137]
* 121553767: alpha-2A adrenergic receptor-like [K04138]
* adra2a (121553912): alpha-2A adrenergic receptor [K04138]
* 121583134: alpha-2A adrenergic receptor-like [K04138]
* 121541526: alpha-2B adrenergic receptor [K04139]
* 121583511: alpha-2B adrenergic receptor-like [K04139]
* adra2b (121583593): alpha-2B adrenergic receptor [K04139]
* 121584998: alpha-2B adrenergic receptor-like [K04139]
* 121541264: alpha-2Db adrenergic receptor-like [K04140]
* 121546869: alpha-2Db adrenergic receptor-like [K04140]
* 121554524: alpha-2 adrenergic receptor-like [K04140]
* 121562599: alpha-2C adrenergic receptor [K04140]
* 121572703: alpha-2 adrenergic receptor-like [K04140]
* 121580264: alpha-2Db adrenergic receptor-like [K04140]
* 121580311: alpha-2Db adrenergic receptor-like [K04140]
* 121536742: LOW QUALITY PROTEIN: beta-2 adrenergic receptor [K04142]
* 121539374: beta-2 adrenergic receptor-like [K04142]
* 121574059: beta-2 adrenergic receptor [K04142]
* 121580152: beta-2 adrenergic receptor-like [K04142]
* 121530889: beta-4C adrenergic receptor-like isoform X1 [K04143]
* 121574381: beta-1 adrenergic receptor-like [K04143]
* 121584839: beta-4C adrenergic receptor-like [K04143]
* 121536687: D(1) dopamine receptor-like [K04144]
* 121545821: D(1) dopamine receptor-like [K04144]
* 121563114: D(1) dopamine receptor-like [K04144]
* 121574441: D(1)-like dopamine receptor [K04144]
* 121579194: D(1)-like dopamine receptor [K04144]
* 123485220: D(1) dopamine receptor-like [K04144]
* 121558834: D(2) dopamine receptor A-like [K04145]
* 121561077: D(2)-like dopamine receptor isoform X1 [K04145]
* 121561621: D(2) dopamine receptor A-like [K04145]
* 121568229: D(2)-like dopamine receptor isoform X1 [K04145]
* drd3 (121549504): D(3) dopamine receptor [K04146]
* 121569272: D(3) dopamine receptor-like [K04146]
* 121531297: D(4) dopamine receptor-like [K04147]
* drd4a (121539962): dopamine receptor D4a [K04147]
* 121543713: D(4) dopamine receptor-like isoform X1 [K04147]
* 121546287: D(4) dopamine receptor isoform X1 [K04147]
* drd4b (121583049): dopamine receptor D4b isoform X1 [K04147]
* 121575766: histamine H1 receptor-like [K04149]
* hrh1 (121578593): histamine H1 receptor [K04149]
* 121544143: histamine H2 receptor [K04150]
* 121578901: histamine H2 receptor-like [K04150]
* hrh2a (121586066): histamine receptor H2a [K04150]
* 121532683: histamine H3 receptor [K04151]
* 121534438: histamine H3 receptor [K04151]
* 121548430: histamine H3 receptor-like [K04151]
* 121581318: LOW QUALITY PROTEIN: histamine H3 receptor-like [K04151]
* 121583277: histamine H3 receptor [K04151]
* 121536143: 5-hydroxytryptamine receptor 1F-like [K04153]
* htr1d (121538727): 5-hydroxytryptamine receptor 1D [K04153]
* 121538836: 5-hydroxytryptamine receptor 1B-like [K04153]
* 121539769: 5-hydroxytryptamine receptor 1E-like [K04153]
* 121544415: 5-hydroxytryptamine receptor 1B [K04153]
* 121544423: 5-hydroxytryptamine receptor 1D-like [K04153]
* 121545108: 5-hydroxytryptamine receptor 1E-like [K04153]
* 121549308: 5-hydroxytryptamine receptor 1E-like [K04153]
* 121549311: 5-hydroxytryptamine receptor 1B-like [K04153]
* 121552491: 5-hydroxytryptamine receptor 1B-like [K04153]
* 121552710: 5-hydroxytryptamine receptor 1E-like [K04153]
* htr1fa (121572839): 5-hydroxytryptamine receptor 1F [K04153]
* 121583169: LOW QUALITY PROTEIN: 5-hydroxytryptamine receptor 1A-alpha [K04153]
* htr1ab (121583329): 5-hydroxytryptamine (serotonin) receptor 1A b [K04153]
* htr1aa (121584235): 5-hydroxytryptamine (serotonin) receptor 1A a [K04153]
* 123482000: 5-hydroxytryptamine receptor 1A-beta-like [K04153]
* 123489275: 5-hydroxytryptamine receptor 1A-alpha-like [K04153]
* 121533769: 5-hydroxytryptamine receptor 2B-like [K04157]
* 121536311: 5-hydroxytryptamine receptor 2A-like [K04157]
* 121542121: 5-hydroxytryptamine receptor 2C [K04157]
* 121554623: 5-hydroxytryptamine receptor 2C [K04157]
* htr2cl1 (121572731): 5-hydroxytryptamine (serotonin) receptor 2C, G protein-coupled-like 1 [K04157]
* 121572848: 5-hydroxytryptamine receptor 2A-like [K04157]
* 121576514: 5-hydroxytryptamine receptor 2B [K04157]
* 121579633: 5-hydroxytryptamine receptor 2C [K04157]
* 121535920: 5-hydroxytryptamine receptor 4 [K04160]
* 121544773: 5-hydroxytryptamine receptor 4 [K04160]
* si:dkey-247m21.3 (121574221): 5-hydroxytryptamine receptor 4 [K04160]
* 121583137: 5-hydroxytryptamine receptor 4-like [K04160]
* 123482742: 5-hydroxytryptamine receptor 4-like [K04160]
* 121550028: 5-hydroxytryptamine receptor 5A-like [K04161]
* htr5ab (121570612): 5-hydroxytryptamine (serotonin) receptor 5A, genome duplicate b [K04161]
* htr6 (121537262): 5-hydroxytryptamine receptor 6 [K04162]
* 121546462: 5-hydroxytryptamine receptor 6-like [K04162]
* 121547003: 5-hydroxytryptamine receptor 7-like [K04163]
* 121547886: 5-hydroxytryptamine receptor 7-like [K04163]
* 121556351: 5-hydroxytryptamine receptor 7-like [K04163]
* 121581876: 5-hydroxytryptamine receptor 7-like [K04163]
* 121582056: 5-hydroxytryptamine receptor 7-like [K04163]
* 121584204: 5-hydroxytryptamine receptor 7-like [K04163]
* 121549503: LOW QUALITY PROTEIN: type-1 angiotensin II receptor [K04166]
* 123490770: type-1 angiotensin II receptor-like [K04166]
* 121574362: type-2 angiotensin II receptor-like [K04167]
* agtr2 (121579947): type-2 angiotensin II receptor [K04167]
* 121548916: neuromedin-B receptor-like [K04168]
* 121552885: neuromedin-B receptor-like [K04168]
* 121536383: gastrin-releasing peptide receptor-like [K04169]
* 121561514: gastrin-releasing peptide receptor-like [K04169]
* 121541196: apelin receptor B-like [K04174]
* 121550312: apelin receptor A [K04174]
* 121557691: apelin receptor B-like [K04174]
* 121574276: apelin receptor B [K04174]
* 121582397: apelin receptor B [K04174]
* 121584147: apelin receptor A-like [K04174]
* 121536344: cholecystokinin receptor-like [K04194]
* 121554515: cholecystokinin receptor type A-like [K04194]
* 121558844: cholecystokinin receptor-like [K04194]
* 121559006: cholecystokinin receptor type A-like [K04194]
* 121571631: cholecystokinin receptor-like [K04194]
* 121536010: endothelin receptor type B [K04197]
* 123485866: endothelin receptor type B-like [K04197]
* 121534731: endothelin receptor type B-like [K04198]
* 121536371: endothelin receptor type B-like [K04198]
* 121561454: endothelin receptor type B [K04198]
* 121581158: endothelin receptor type B-like [K04198]
* 121548250: melanocyte-stimulating hormone receptor-like [K04199]
* 121562203: melanocyte-stimulating hormone receptor-like [K04199]
* mc2r (121585412): adrenocorticotropic hormone receptor [K04200]
* mc3r (121545704): melanocortin receptor 3 [K04201]
* 121534829: melanocortin receptor 4-like [K04202]
* 121549536: melanocortin receptor 4-like [K04202]
* 121581305: melanocortin receptor 4-like [K04202]
* 121556436: melanocortin receptor 5-like [K04203]
* 121541543: neuropeptide Y receptor type 1-like [K04204]
* 121583363: neuropeptide Y receptor type 1-like [K04204]
* 121584811: neuropeptide Y receptor type 1-like [K04204]
* 121587340: neuropeptide Y receptor type 1-like [K04204]
* 121556123: neuropeptide Y receptor type 2-like [K04205]
* 121558048: neuropeptide Y receptor type 2 [K04205]
* 121558809: neuropeptide Y receptor type 2 [K04205]
* 121559929: neuropeptide Y receptor type 2-like [K04205]
* 121571003: neuropeptide Y receptor type 2-like [K04205]
* 121562127: probable G-protein coupled receptor 83 [K04210]
* 121587169: probable G-protein coupled receptor 83 [K04210]
* 121538314: neurotensin receptor type 1-like [K04211]
* 121546563: neurotensin receptor type 1-like [K04211]
* 121542476: delta-type opioid receptor-like [K04213]
* 121571941: delta-type opioid receptor-like [K04213]
* 121585422: delta-type opioid receptor-like isoform X1 [K04213]
* 121586535: delta-type opioid receptor-like [K04213]
* 121549573: delta-type opioid receptor-like [K04214]
* 121556161: kappa-type opioid receptor [K04214]
* oprm1 (121547624): mu-type opioid receptor isoform X1 [K04215]
* 121578043: delta-type opioid receptor-like isoform X1 [K04215]
* 121537767: nociceptin receptor-like [K04216]
* 121546187: nociceptin receptor-like [K04216]
* sstr1a (121539523): somatostatin receptor type 1 [K04217]
* 121544313: somatostatin receptor type 1-like [K04217]
* 121554682: somatostatin receptor type 1 [K04217]
* 121572694: somatostatin receptor type 1 [K04217]
* sstr2a (121540156): somatostatin receptor type 2 [K04218]
* 121547077: somatostatin receptor type 2-like [K04218]
* 121547915: somatostatin receptor type 2-like [K04218]
* 121551232: somatostatin receptor type 2 [K04218]
* 121568724: somatostatin receptor type 2-like [K04218]
* 121582112: somatostatin receptor type 5-like [K04218]
* 121550823: somatostatin receptor type 5-like [K04219]
* 121555853: somatostatin receptor type 5 [K04219]
* 121568922: somatostatin receptor type 5-like [K04219]
* sstr5 (121534331): somatostatin receptor type 5 isoform X3 [K04221]
* 121551288: somatostatin receptor type 5 [K04221]
* 121570737: somatostatin receptor type 5-like [K04221]
* 121583382: substance-P receptor-like [K04222]
* 121584209: substance-P receptor-like [K04222]
* 121587267: substance-P receptor-like [K04222]
* 121548025: neuromedin-K receptor-like [K04223]
* tacr2 (121575361): substance-K receptor [K04223]
* 121551318: neuromedin-K receptor [K04224]
* 121564680: LOW QUALITY PROTEIN: neuromedin-K receptor [K04224]
* 121572691: neuromedin-K receptor-like [K04224]
* 121531717: LOW QUALITY PROTEIN: arg8-vasotocin receptor-like [K04226]
* 121540595: arg8-vasotocin receptor-like [K04226]
* 121542523: arg8-vasotocin receptor-like [K04226]
* 121546614: arg8-vasotocin receptor-like [K04226]
* 121537871: vasopressin V2 receptor-like [K04228]
* 121546753: vasopressin V2 receptor-like [K04228]
* avpr2l (121559115): arginine vasopressin receptor 2, like [K04228]
* 121575245: oxytocin receptor-like [K04228]
* avpr2b.1 (121575867): vasopressin V2 receptor [K04228]
* 121578528: vasopressin V2 receptor-like [K04228]
* 121578677: oxytocin receptor-like [K04228]
* 123490764: uncharacterized protein LOC123490764 [K04228]
* 121575214: isotocin receptor-like [K04229]
* 121575876: isotocin receptor-like [K04229]
* 121578166: isotocin receptor-like [K04229]
* oxtra (121578515): oxytocin receptor [K04229]
* 121545848: galanin receptor type 1-like [K04230]
* galr1b (121548368): LOW QUALITY PROTEIN: galanin receptor type 1b [K04230]
* 121558165: galanin receptor type 1-like [K04230]
* 121558361: galanin receptor type 1 [K04230]
* 121551045: galanin receptor 2b [K04231]
* 121551088: galanin receptor 2b-like [K04231]
* 121577183: allatostatin-A receptor [K04231]
* 121584343: galanin receptor 2a [K04231]
* 121541567: proteinase-activated receptor 2 [K04234]
* 121542193: proteinase-activated receptor 2 [K04234]
* f2rl1.2 (121583351): coagulation factor II (thrombin) receptor-like 1, tandem duplicate 2 [K04234]
* 121583505: proteinase-activated receptor 2-like [K04234]
* 121541134: proteinase-activated receptor 3-like [K04235]
* 121573410: proteinase-activated receptor 3-like [K04235]
* 121583349: proteinase-activated receptor 3 [K04235]
* 121534433: proteinase-activated receptor 4 [K04236]
* 121546262: proteinase-activated receptor 4 [K04236]
* 121548089: orexin receptor type 2-like [K04239]
* npffr1l1 (121574202): neuropeptide FF receptor 1 like 1 [K04240]
